MapMan bin: Solute transport > primary active transport > P-type ATPase superfamily > P5 family
Species: Malus domestica
Database: MapMan bin assignment (PLAZA 5.0)
Identifier: 24.1.2.5
Parent bin: Solute transport > primary active transport > P-type ATPase superfamily
Child terms with annotated genes: Solute transport > primary active transport > P-type ATPase superfamily > P5 family > P5-type cation-transporting ATPase (MIA) (2)

Solute transport > primary active transport > P-type ATPase superfamily > P5 family > P5-type cation-transporting ATPase (MIA) (2):
MD08G1222500 MD15G1415900
